A KEGG organism pathway
Organism: Tenacibaculum retecalamus (Prokaryotes > Bacteria > Bacteroidota > Tenacibaculum)
Genes are placed on KEGG's reference pathway by orthology. The organism may not use every step.
Only part of this genome's gene assignments is listed here.

[Reaction sequence 1 (genes listed for only part of it)]
Step 1: CO2 + D-Ribulose 1,5-bisphosphate => 3-Phospho-D-glycerate. Reaction R00024.
Step 2: 3-Phospho-D-glycerate => 3-Phospho-D-glyceroyl phosphate. ATP + 3-Phospho-D-glycerate <=> ADP + 3-Phospho-D-glyceroyl phosphate (R01512, EC 2.7.2.3). Catalysed by phosphoglycerate kinase: PG912_13015.
Step 3: 3-Phospho-D-glyceroyl phosphate => D-Glyceraldehyde 3-phosphate. D-Glyceraldehyde 3-phosphate + Orthophosphate + NAD+ <=> 3-Phospho-D-glyceroyl phosphate + NADH + H+ (R01061, EC 1.2.1.12). Catalysed by glyceraldehyde 3-phosphate dehydrogenase (phosphorylating): PG912_09130, gap (PG912_09490).
Step 4: D-Glyceraldehyde 3-phosphate <=> Glycerone phosphate (R01015, EC 5.3.1.1). Catalysed by triosephosphate isomerase (TIM): tpiA (PG912_03385).
Step 5: D-Glyceraldehyde 3-phosphate + Glycerone phosphate => D-Fructose 1,6-bisphosphate. D-Fructose 1,6-bisphosphate <=> Glycerone phosphate + D-Glyceraldehyde 3-phosphate (R01068, EC 4.1.2.13). Catalysed by fructose-bisphosphate aldolase, class II: fbaA (PG912_02625).
Step 6: D-Fructose 1,6-bisphosphate => D-Fructose 6-phosphate. D-Fructose 1,6-bisphosphate + H2O <=> D-Fructose 6-phosphate + Orthophosphate (R00762, EC 3.1.3.11). Catalysed by fructose-1,6-bisphosphatase I: fbp (PG912_00745).
Step 7: D-Fructose 6-phosphate + D-Glyceraldehyde 3-phosphate <=> D-Erythrose 4-phosphate + D-Xylulose 5-phosphate (R01067, EC 2.2.1.1). Catalysed by transketolase: PG912_06390, PG912_08030.
Step 8: D-Erythrose 4-phosphate + Glycerone phosphate => Sedoheptulose 1,7-bisphosphate. Sedoheptulose 1,7-bisphosphate <=> Glycerone phosphate + D-Erythrose 4-phosphate (R01829, EC 4.1.2.13). Catalysed by fructose-bisphosphate aldolase, class II: fbaA.
Step 9: From the product of step 7: D-Erythrose 4-phosphate + D-Fructose 6-phosphate => Sedoheptulose 7-phosphate + D-Glyceraldehyde 3-phosphate. Sedoheptulose 7-phosphate + D-Glyceraldehyde 3-phosphate <=> D-Erythrose 4-phosphate + D-Fructose 6-phosphate (R08575, EC 2.2.1.2). Catalysed by transaldolase: fsa (PG912_10010).
Step 10: From the product of step 8: Sedoheptulose 1,7-bisphosphate => Sedoheptulose 7-phosphate. Reaction R01845.
Step 11: Sedoheptulose 7-phosphate + D-Glyceraldehyde 3-phosphate <=> D-Ribose 5-phosphate + D-Xylulose 5-phosphate (R01641, EC 2.2.1.1). Catalysed by transketolase: PG912_06390, PG912_08030.
Step 12: D-Ribose 5-phosphate <=> D-Ribulose 5-phosphate (R01056, EC 5.3.1.6). Catalysed by ribose 5-phosphate isomerase B: rpiB (PG912_13625).
Step 13: From the product of step 11: D-Xylulose 5-phosphate => D-Ribulose 5-phosphate. D-Ribulose 5-phosphate <=> D-Xylulose 5-phosphate (R01529, EC 5.1.3.1). Catalysed by ribulose-phosphate 3-epimerase: rpe (PG912_11475).
Step 14: D-Ribulose 5-phosphate => D-Ribulose 1,5-bisphosphate. Reaction R01523.

[Further reactions]
- Oxaloacetate => (S)-Malate. (S)-Malate + NAD+ <=> Oxaloacetate + NADH + H+ (R00342, EC 1.1.1.37). Catalysed by malate dehydrogenase: mdh (PG912_03295).
- Oxaloacetate => Phosphoenolpyruvate. ATP + Oxaloacetate <=> ADP + Phosphoenolpyruvate + CO2 (R00341, EC 4.1.1.49). Catalysed by phosphoenolpyruvate carboxykinase (ATP): pckA (PG912_02840).
- (S)-Malate <=> Pyruvate + CO2. (S)-Malate + NADP+ <=> Pyruvate + CO2 + NADPH + H+ (R00216, EC 1.1.1.40). Catalysed by malate dehydrogenase (oxaloacetate-decarboxylating)(NADP+): PG912_12570.

This pathway is Carbon fixation in photosynthetic organisms - Tenacibaculum retecalamus.
KEGG pathway trt00710
Class: Metabolism > Energy metabolism
